A KEGG organism pathway
Organism: Anopheles funestus (African malaria mosquito) (Eukaryotes > Animals > Insects > Diptera)
Derived from the reference map by orthology, which does not show that the pathway is active here.

Interactions and regulation (reference wiring, genes placed by orthology)
- arm is linked to alpha-Cat (relation type not given).
- Src64B activates Cortactin and Fak.
- Cortactin activates shi.
- mys activates Ilk.
- Ilk phosphorylates Pax.
- Pax activates 125761291 [ACTB_G1] group (125761291 [ACTB_G1], 125761292 [ACTB_G1], 125766028 [ACTB_G1], 125768446 [ACTB_G1], 125768881 [ACTB_G1], 125769846 [ACTB_G1], 125770837 [ACTB_G1], 125770872 [ACTB_G1], 125770873 [ACTB_G1], 125770874 [ACTB_G1]).
- Pi3K21B/Pi3K92E activates Cdc42.
- Cdc42 activates WASp.
- WASp activates Arp2 group (Arp2, Arp3, Arpc5, Arpc4, Arpc3A, Arpc1, Arpc2).
- Arp2 group activates 125761291 [ACTB_G1] group.
- Crk activates mbc.
- mbc activates RhoL group (RhoL, Rac1, Mtl, 125772069 [RAC1]).
- Ced-12 activates mbc.
- Rho1 activates 125761291 [ACTB_G1] group.
- Vinc activates 125761291 [ACTB_G1] group.

Genes
- arm (125770676): armadillo segment polarity protein isoform X1 [K02105]
- alpha-Cat (125760632): catenin alpha isoform X1 [K05691]
- Pi3K21B (125770071): uncharacterized protein LOC125770071 isoform X1 [K02649]
- Pi3K92E (125763790): phosphatidylinositol 4,5-bisphosphate 3-kinase catalytic subunit beta isoform [K00922; EC 2.7.1.153]
- Crk (125763560): adapter molecule Crk [K04438]
- mbc (125774778): dedicator of cytokinesis protein 1 isoform X1 [K13708]
- Cdc42 (125765507): cdc42 homolog [K04393]
- RhoL (125765529): ras-like GTP-binding protein RhoL [K04392]
- Rac1 (125771021): ras-related protein Rac1 [K04392]
- 125772069: ras-like GTP-binding protein RhoL [K04392]
- Mtl (125774884): ras-related C3 botulinum toxin substrate 1 [K04392]
- WASp (125762706): neural Wiskott-Aldrich syndrome protein isoform X1 [K23612]
- Arp2 (125771387): actin-related protein 2 isoform X1 [K17260]
- Arp3 (125768872): actin-related protein 3 [K18584]
- Arpc1 (125761764): actin-related protein 2/3 complex subunit 1A-B [K05757]
- Arpc2 (125763967): probable actin-related protein 2/3 complex subunit 2 [K05758]
- Arpc3A (125761020): actin-related protein 2/3 complex subunit 3 isoform X1 [K05756]
- Arpc4 (125760444): actin-related protein 2/3 complex subunit 4 [K05755]
- Arpc5 (125761771): actin-related protein 2/3 complex subunit 5-C [K05754]
- 125761291: actin-87E [K05692]
- 125761292: actin-3, muscle-specific-like [K05692]
- 125766028: actin, muscle-type A2-like [K05692]
- 125768446: actin-1 [K05692]
- 125768881: actin, muscle [K05692]
- 125769846: actin-3-like [K05692]
- 125770837: actin-5C [K05692]
- 125770872: actin-1-like [K05692]
- 125770873: actin, indirect flight muscle-like [K05692]
- 125770874: actin, muscle-type A2-like [K05692]
- Septin1 (125761061): septin-1 [K16942]
- Septin2 (125767044): septin-2 [K16939]
- Cbl (125769736): E3 ubiquitin-protein ligase CBL-B isoform X1 [K04707; EC 2.3.2.27]
- Shc (125767495): SHC-transforming protein 4 [K06279]
- shi (125762380): dynamin isoform X1 [K01528; EC 3.6.5.5]
- Chc (125762378): clathrin heavy chain [K04646]
- Cortactin (125774637): src substrate cortactin isoform X1 [K06106]
- Src64B (125771688): tyrosine-protein kinase Src64B [K05704; EC 2.7.10.2]
- Fak (125766872): uncharacterized protein LOC125766872 isoform X1 [K05725; EC 2.7.10.2]
- Pax (125764116): leupaxin isoform X1 [K05760]
- mys (125771127): integrin beta-PS isoform X1 [K05719]
- Ilk (125769388): integrin-linked protein kinase [K06272; EC 2.7.11.1]
- PolZ2 (125764400): DNA polymerase zeta subunit 2 [K13728]
- Ced-12 (125763919): engulfment and cell motility protein 1 [K12366]
- Rho1 (125771909): ras-like GTP-binding protein Rho1 isoform X1 [K04513]
- Vinc (125771435): vinculin isoform X1 [K05700]

The pathway described above: Bacterial invasion of epithelial cells - Anopheles funestus (African malaria mosquito)
KEGG pathway afun05100
Class: Human Diseases > Infectious disease: bacterial
